MapMan bin: Protein modification > phosphorylation > STE protein kinase superfamily > protein kinase (MAPKK)
Species: Phyllostachys edulis
Database: MapMan bin assignment (PLAZA 5.0)
Identifier: 18.4.2.1
Parent bin: Protein modification > phosphorylation > STE protein kinase superfamily

Genes assigned to this bin (23):
PH02Gene02673, PH02Gene07265, PH02Gene09897, PH02Gene09898, PH02Gene09899, PH02Gene10286, PH02Gene13536, PH02Gene18453, PH02Gene19483, PH02Gene22645, PH02Gene25571, PH02Gene26612, PH02Gene26613, PH02Gene29012, PH02Gene30657, PH02Gene32665, PH02Gene35795, PH02Gene35797, PH02Gene37744, PH02Gene38076, PH02Gene46884, PH02Gene47159, PH02Gene49493
